# Valine, leucine and isoleucine degradation - Mycolicibacterium rufum
KEGG pathway mrf00280
Organism: Mycolicibacterium rufum (Prokaryotes > Bacteria > Actinomycetota > Mycolicibacterium)
The steps and any description are KEGG's general ones. This genome's genes are matched to them by orthology.
Class: Metabolism > Amino acid metabolism

Propanoyl-CoA metabolism, propanoyl-CoA => succinyl-CoA (module M00741, complete in this genome):
1) Propanoyl-CoA => (S)-Methylmalonyl-CoA. ATP + Propanoyl-CoA + HCO3- <=> ADP + Orthophosphate + (S)-Methylmalonyl-CoA (R01859, EC 6.4.1.3). Catalysed by acetyl-CoA/propionyl-CoA/long-chain acyl-CoA carboxylase, biotin carboxylase, biotin carboxyl carrier protein: MJO55_06995; acetyl-CoA/propionyl-CoA carboxylase carboxyl transferase subunit: MJO55_16910; propionyl-CoA/long-chain acyl-CoA carboxylase carboxyl transferase subunit: MJO55_07185; acyl-CoA carboxylase epsilon subunit: MJO55_07180.
2) (S)-Methylmalonyl-CoA <=> (R)-Methylmalonyl-CoA. (R)-Methylmalonyl-CoA <=> (S)-Methylmalonyl-CoA (R02765, EC 5.1.99.1). Catalysed by methylmalonyl-CoA/ethylmalonyl-CoA epimerase: mce (MJO55_19545).
3) (R)-Methylmalonyl-CoA <=> Succinyl-CoA (R00833, EC 5.4.99.2). Catalysed by methylmalonyl-CoA mutase: mutA (MJO55_12515), scpA (MJO55_12520); methylmalonyl-CoA mutase, N-terminal domain: MJO55_19300; methylmalonyl-CoA mutase, C-terminal domain: MJO55_19295.

Leucine degradation, leucine => acetoacetate + acetyl-CoA (module M00036, partly present):
1) L-Leucine <=> 4-Methyl-2-oxopentanoate. L-Leucine + 2-Oxoglutarate <=> 4-Methyl-2-oxopentanoate + L-Glutamate (R01090, EC 2.6.1.42). Catalysed by branched-chain amino acid aminotransferase: MJO55_16635, MJO55_20350.
2) 4-Methyl-2-oxopentanoate + Enzyme N6-(lipoyl)lysine => [Dihydrolipoyllysine-residue (2-methylpropanoyl)transferase] S-(3-methylbutanoyl)dihydrolipoyllysine. 4-Methyl-2-oxopentanoate + Thiamin diphosphate <=> 3-Methyl-1-hydroxybutyl-ThPP + CO2 (R07601, EC 1.2.4.4). Catalysed by 2-oxoisovalerate dehydrogenase E1 component subunit alpha: MJO55_22655, pdhA (MJO55_18470); 2-oxoisovalerate dehydrogenase E1 component subunit beta: MJO55_22650, MJO55_18465; 2-oxoisovalerate dehydrogenase E1 component: MJO55_11160. Then: 3-Methyl-1-hydroxybutyl-ThPP + Enzyme N6-(lipoyl)lysine <=> [Dihydrolipoyllysine-residue (2-methylpropanoyl)transferase] S-(3-methylbutanoyl)dihydrolipoyllysine + Thiamin diphosphate (R07602, EC 1.2.4.4). Catalysed by 2-oxoisovalerate dehydrogenase E1 component subunit alpha: MJO55_22655, pdhA; 2-oxoisovalerate dehydrogenase E1 component subunit beta: MJO55_22650, MJO55_18465; 2-oxoisovalerate dehydrogenase E1 component: MJO55_11160.
3) [Dihydrolipoyllysine-residue (2-methylpropanoyl)transferase] S-(3-methylbutanoyl)dihydrolipoyllysine => 3-Methylbutanoyl-CoA + Enzyme N6-(dihydrolipoyl)lysine. 3-Methylbutanoyl-CoA + Enzyme N6-(dihydrolipoyl)lysine <=> CoA + [Dihydrolipoyllysine-residue (2-methylpropanoyl)transferase] S-(3-methylbutanoyl)dihydrolipoyllysine (R04097, EC 2.3.1.168). Catalysed by 2-oxoisovalerate dehydrogenase E2 component (dihydrolipoyl transacylase): MJO55_18460.
4) Enzyme N6-(dihydrolipoyl)lysine => Enzyme N6-(lipoyl)lysine. Enzyme N6-(dihydrolipoyl)lysine + NAD+ <=> Enzyme N6-(lipoyl)lysine + NADH + H+ (R07618, EC 1.8.1.4). Catalysed by dihydrolipoyl dehydrogenase: lpdA (MJO55_03160).
5) From the product of step 3: 3-Methylbutanoyl-CoA => 3-Methylcrotonyl-CoA. 3-Methylbutanoyl-CoA + FAD <=> 3-Methylcrotonyl-CoA + FADH2 (R04095, EC 1.3.8.7). Catalysed by acyl-CoA dehydrogenase: MJO55_26355, MJO55_00480, MJO55_01315, MJO55_02730, MJO55_08505, MJO55_08570, MJO55_11515, MJO55_16035, MJO55_17825, MJO55_18975, MJO55_19000, MJO55_19020, MJO55_22125.
6) 3-Methylcrotonyl-CoA => 3-Methylglutaconyl-CoA. ATP + 3-Methylcrotonyl-CoA + HCO3- <=> ADP + Orthophosphate + 3-Methylglutaconyl-CoA (R04138, EC 6.4.1.4). Catalysed by 3-methylcrotonyl-CoA carboxylase alpha subunit: MJO55_18495; 3-methylcrotonyl-CoA carboxylase beta subunit: MJO55_18500.
7) 3-Methylglutaconyl-CoA <=> (S)-3-Hydroxy-3-methylglutaryl-CoA. Reaction R02085. No gene is listed for this step.
8) (S)-3-Hydroxy-3-methylglutaryl-CoA => Acetoacetate. (S)-3-Hydroxy-3-methylglutaryl-CoA <=> Acetyl-CoA + Acetoacetate (R01360, EC 4.1.3.4). Catalysed by hydroxymethylglutaryl-CoA lyase: MJO55_08515.

Further reactions:
  3-Methyl-2-oxobutanoic acid + Thiamin diphosphate => 2-Methyl-1-hydroxypropyl-ThPP. 3-Methyl-2-oxobutanoic acid + Thiamin diphosphate <=> 2-Methyl-1-hydroxypropyl-ThPP + CO2 (R07599, EC 1.2.4.4). Catalysed by 2-oxoisovalerate dehydrogenase E1 component subunit alpha: MJO55_22655, pdhA; 2-oxoisovalerate dehydrogenase E1 component subunit beta: MJO55_22650, MJO55_18465; 2-oxoisovalerate dehydrogenase E1 component: MJO55_11160.
  2-Methyl-1-hydroxypropyl-ThPP + Enzyme N6-(lipoyl)lysine <=> [Dihydrolipoyllysine-residue (2-methylpropanoyl)transferase] S-(2-methylpropanoyl)dihydrolipoyllysine + Thiamin diphosphate (R07600, EC 1.2.4.4). Catalysed by 2-oxoisovalerate dehydrogenase E1 component subunit alpha: MJO55_22655, pdhA; 2-oxoisovalerate dehydrogenase E1 component subunit beta: MJO55_22650, MJO55_18465; 2-oxoisovalerate dehydrogenase E1 component: MJO55_11160.
  (S)-3-Methyl-2-oxopentanoic acid + Thiamin diphosphate => 2-Methyl-1-hydroxybutyl-ThPP. (S)-3-Methyl-2-oxopentanoic acid + Thiamin diphosphate <=> 2-Methyl-1-hydroxybutyl-ThPP + CO2 (R07603, EC 1.2.4.4). Catalysed by 2-oxoisovalerate dehydrogenase E1 component subunit alpha: MJO55_22655, pdhA; 2-oxoisovalerate dehydrogenase E1 component subunit beta: MJO55_22650, MJO55_18465; 2-oxoisovalerate dehydrogenase E1 component: MJO55_11160.
  Enzyme N6-(lipoyl)lysine + 2-Methyl-1-hydroxybutyl-ThPP => [Dihydrolipoyllysine-residue (2-methylpropanoyl)transferase] S-(2-methylbutanoyl)dihydrolipoyllysine + Thiamin diphosphate. 2-Methyl-1-hydroxybutyl-ThPP + Enzyme N6-(lipoyl)lysine <=> [Dihydrolipoyllysine-residue (2-methylpropanoyl)transferase] S-(2-methylbutanoyl)dihydrolipoyllysine + Thiamin diphosphate (R07604, EC 1.2.4.4). Catalysed by 2-oxoisovalerate dehydrogenase E1 component subunit alpha: MJO55_22655, pdhA; 2-oxoisovalerate dehydrogenase E1 component subunit beta: MJO55_22650, MJO55_18465; 2-oxoisovalerate dehydrogenase E1 component: MJO55_11160.
  [Dihydrolipoyllysine-residue (2-methylpropanoyl)transferase] S-(2-methylbutanoyl)dihydrolipoyllysine => (S)-2-Methylbutanoyl-CoA + Enzyme N6-(dihydrolipoyl)lysine. (S)-2-Methylbutanoyl-CoA + Enzyme N6-(dihydrolipoyl)lysine <=> CoA + [Dihydrolipoyllysine-residue (2-methylpropanoyl)transferase] S-(2-methylbutanoyl)dihydrolipoyllysine (R03174, EC 2.3.1.168). Catalysed by 2-oxoisovalerate dehydrogenase E2 component (dihydrolipoyl transacylase): MJO55_18460.
  (S)-2-Methylbutanoyl-CoA => 2-Methylbut-2-enoyl-CoA. (S)-2-Methylbutanoyl-CoA + Acceptor <=> 2-Methylbut-2-enoyl-CoA + Reduced acceptor (R03172, EC 1.3.8.5, 1.3.8.7). Catalysed by acyl-CoA dehydrogenase: MJO55_26355, MJO55_00480, MJO55_01315, MJO55_02730, MJO55_08505, MJO55_08570, MJO55_11515, MJO55_16035, MJO55_17825, MJO55_18975, MJO55_19000, MJO55_19020, MJO55_22125; short-chain 2-methylacyl-CoA dehydrogenase: MJO55_18490.
  2-Methylbut-2-enoyl-CoA => (2S,3S)-3-Hydroxy-2-methylbutanoyl-CoA. (2S,3S)-3-Hydroxy-2-methylbutanoyl-CoA <=> 2-Methylbut-2-enoyl-CoA + H2O (R04204, EC 4.2.1.17). Catalysed by enoyl-CoA hydratase: MJO55_21195, MJO55_18455, MJO55_12420, MJO55_09390; 3-hydroxyacyl-CoA dehydrogenase / enoyl-CoA hydratase / 3-hydroxybutyryl-CoA epimerase: MJO55_23020.
  (2S,3S)-3-Hydroxy-2-methylbutanoyl-CoA <=> 2-Methylacetoacetyl-CoA. (2S,3S)-3-Hydroxy-2-methylbutanoyl-CoA + NAD+ <=> 2-Methylacetoacetyl-CoA + NADH + H+ (R04203, EC 1.1.1.35). Catalysed by 3-hydroxyacyl-CoA dehydrogenase / enoyl-CoA hydratase / 3-hydroxybutyryl-CoA epimerase: MJO55_23020.
  2-Methylacetoacetyl-CoA => Propanoyl-CoA + Acetyl-CoA. Propanoyl-CoA + Acetyl-CoA <=> CoA + 2-Methylacetoacetyl-CoA (R00927, EC 2.3.1.16). Catalysed by acetyl-CoA acyltransferase: MJO55_11805, MJO55_19005, MJO55_20745, MJO55_21255.
  Acetyl-CoA <=> Acetoacetyl-CoA. 2 Acetyl-CoA <=> CoA + Acetoacetyl-CoA (R00238, EC 2.3.1.16, 2.3.1.9). Catalysed by acetyl-CoA C-acetyltransferase: MJO55_22455, MJO55_23025, MJO55_23840, MJO55_23980, MJO55_24045, MJO55_01240, MJO55_07715, MJO55_09025, MJO55_09040, MJO55_14245, MJO55_16235, MJO55_18785, MJO55_19540, MJO55_21175, MJO55_22210; acetyl-CoA acyltransferase: MJO55_11805, MJO55_19005, MJO55_20745, MJO55_21255.
  [Dihydrolipoyllysine-residue (2-methylpropanoyl)transferase] S-(2-methylpropanoyl)dihydrolipoyllysine => 2-Methylpropanoyl-CoA + Enzyme N6-(dihydrolipoyl)lysine. 2-Methylpropanoyl-CoA + Enzyme N6-(dihydrolipoyl)lysine <=> CoA + [Dihydrolipoyllysine-residue (2-methylpropanoyl)transferase] S-(2-methylpropanoyl)dihydrolipoyllysine (R02662, EC 2.3.1.168). Catalysed by 2-oxoisovalerate dehydrogenase E2 component (dihydrolipoyl transacylase): MJO55_18460.
  2-Methylpropanoyl-CoA => 2-Methylprop-2-enoyl-CoA. 2-Methylpropanoyl-CoA + Acceptor <=> 2-Methylprop-2-enoyl-CoA + Reduced acceptor (R02661, EC 1.3.8.5, 1.3.8.7). Catalysed by acyl-CoA dehydrogenase: MJO55_26355, MJO55_00480, MJO55_01315, MJO55_02730, MJO55_08505, MJO55_08570, MJO55_11515, MJO55_16035, MJO55_17825, MJO55_18975, MJO55_19000, MJO55_19020, MJO55_22125; short-chain 2-methylacyl-CoA dehydrogenase: MJO55_18490.
  2-Methylprop-2-enoyl-CoA => (S)-3-Hydroxyisobutyryl-CoA. 2-Methylprop-2-enoyl-CoA + H2O <=> (S)-3-Hydroxyisobutyryl-CoA (R04224, EC 4.2.1.17). Catalysed by enoyl-CoA hydratase: MJO55_21195, MJO55_18455, MJO55_12420, MJO55_09390; 3-hydroxyacyl-CoA dehydrogenase / enoyl-CoA hydratase / 3-hydroxybutyryl-CoA epimerase: MJO55_23020.
  (S)-3-Hydroxyisobutyrate <=> (S)-Methylmalonate semialdehyde. (S)-3-Hydroxyisobutyrate + NAD+ <=> (S)-Methylmalonate semialdehyde + NADH + H+ (R05066, EC 1.1.1.31). Catalysed by 3-hydroxyisobutyrate dehydrogenase: mmsB (MJO55_05595), MJO55_14930.
  (S)-Methylmalonate semialdehyde => Methylmalonate. (S)-Methylmalonate semialdehyde + NAD+ + H2O <=> Methylmalonate + NADH + H+ (R03869, EC 1.2.1.3). Catalysed by aldehyde dehydrogenase (NAD+): MJO55_22540, MJO55_23500, MJO55_00445, MJO55_01155, MJO55_04595, MJO55_18800.
  3-Methylcrotonyl-CoA <=> 3-Hydroxyisovaleryl-CoA. 3-Hydroxyisovaleryl-CoA <=> 3-Methylcrotonyl-CoA + H2O (R04137, EC 4.2.1.17). Catalysed by enoyl-CoA hydratase: MJO55_21195, MJO55_18455, MJO55_12420, MJO55_09390; 3-hydroxyacyl-CoA dehydrogenase / enoyl-CoA hydratase / 3-hydroxybutyryl-CoA epimerase: MJO55_23020.
  Acetoacetate <=> Acetoacetyl-CoA. Succinyl-CoA + Acetoacetate <=> Succinate + Acetoacetyl-CoA (R00410, EC 2.8.3.5). Catalysed by 3-oxoacid CoA-transferase subunit A: MJO55_07725; 3-oxoacid CoA-transferase subunit B: MJO55_07730.
  Acetoacetate => Acetoacetyl-CoA. ATP + Acetoacetate + CoA <=> AMP + Diphosphate + Acetoacetyl-CoA (R01357, EC 6.2.1.16). Catalysed by acetoacetyl-CoA synthetase: MJO55_24125.
  L-Valine <=> 3-Methyl-2-oxobutanoic acid. L-Valine + 2-Oxoglutarate <=> 3-Methyl-2-oxobutanoic acid + L-Glutamate (R01214, EC 2.6.1.42). Catalysed by branched-chain amino acid aminotransferase: MJO55_16635, MJO55_20350.
  2-Methyl-3-oxopropanoate => Propanoyl-CoA. 2-Methyl-3-oxopropanoate + CoA + NAD+ <=> Propanoyl-CoA + CO2 + NADH + H+ (R00922, EC 1.2.1.27). Catalysed by malonate-semialdehyde dehydrogenase (acetylating) / methylmalonate-semialdehyde dehydrogenase: MJO55_05605, MJO55_08935, MJO55_18145.
  L-Isoleucine <=> (S)-3-Methyl-2-oxopentanoic acid. L-Isoleucine + 2-Oxoglutarate <=> (S)-3-Methyl-2-oxopentanoic acid + L-Glutamate (R02199, EC 2.6.1.42). Catalysed by branched-chain amino acid aminotransferase: MJO55_16635, MJO55_20350.
  L-3-Aminoisobutanoate <=> (S)-Methylmalonate semialdehyde. L-3-Aminoisobutanoate + 2-Oxoglutarate <=> (S)-Methylmalonate semialdehyde + L-Glutamate (R04188, EC 2.6.1.22). Catalysed by 4-aminobutyrate aminotransferase / (S)-3-amino-2-methylpropionate transaminase / 5-aminovalerate transaminase: gabT (MJO55_08370), gabT (MJO55_11585).

Modules complete in this genome:
  Propanoyl-CoA metabolism, propanoyl-CoA => succinyl-CoA (M00741)
